Organism: Paenibacillus riograndensis. Proteins placed by automatic annotation (unreviewed entries).

Sub-pathway: S-adenosyl-L-methionine from L-methionine
Step 1 of 1: methionine adenosyltransferase (EC 2.5.1.6). Genes: metK (AMQ84_22265, A0A132TR08)
  L-methionine + ATP + H2O = S-adenosyl-L-methionine + phosphate + diphosphate [RHEA:21080]

Pathway: S-adenosyl-L-methionine biosynthesis (amino-acid biosynthesis) in Paenibacillus riograndensis.
